Tetrahydrofolylpolyglutamate biosynthesis in Aspergillus candidus

Class: Cofactor biosynthesis. Proteins placed by automatic annotation (unreviewed entries).

Member: tetrahydrofolate synthase (EC 6.3.2.17). Genes: BDW47DRAFT_112270 (A0A2I2F1F1), BDW47DRAFT_104751 (A0A2I2FDP0)
  (6S)-5,6,7,8-tetrahydrofolyl-(gamma-L-Glu)(n) + L-glutamate + ATP = (6S)-5,6,7,8-tetrahydrofolyl-(gamma-L-Glu)(n+1) + ADP + phosphate + H(+) [RHEA:10580]
Member: dihydrofolate synthase (EC 6.3.2.12). Genes: BDW47DRAFT_104029 (A0A2I2FEA6)
  7,8-dihydropteroate + L-glutamate + ATP = 7,8-dihydrofolate + ADP + phosphate + H(+) [RHEA:23584]
